Thiamine metabolism in Marinospirillum alkaliphilum DSM 21637
Subsystem of AGORA2 Marinospirillum alkaliphilum DSM 21637, a genome-scale metabolic model of Marinospirillum alkaliphilum DSM 21637, version 2.01. It holds 9 reactions and 9 genes.
Reactions are grouped by the subsystem they have in other AGORA2 strains.

- 5-amino-1-(5-phospho-D-ribosyl)imidazole + H2O => 4-Amino-5-hydroxymethyl-2-methylpyrimidine + glycolaldehyde + 0.5 O2 + phosphate in the cytoplasm. 4-amino-5-hydroxymethyl-2-methylpyrimidine synthetase, encoded by BT114_RS13890.
- 4-Amino-5-hydroxymethyl-2-methylpyrimidine + ATP => 4-Amino-2-methyl-5-phosphomethylpyrimidine + ADP + H+ in the cytoplasm. hydroxymethylpyrimidine kinase (ATP) (EC 2.7.1.49), encoded by BT114_RS06880.
- 4-Amino-2-methyl-5-phosphomethylpyrimidine + ATP => 2-Methyl-4-amino-5-hydroxymethylpyrimidine diphosphate + ADP in the cytoplasm. phosphomethylpyrimidine kinase (EC 2.7.4.7), encoded by BT114_RS06880.
- 2-Methyl-4-amino-5-hydroxymethylpyrimidine diphosphate + 4-Methyl-5-(2-phosphoethyl)-thiazole + H+ => Diphosphate + Thiamin monophosphate in the cytoplasm. thiamine-phosphate diphosphorylase (EC 2.5.1.3), encoded by BT114_RS06885.
- ATP + Thiamin monophosphate => ADP + Thiamine diphosphate in the cytoplasm. thiamine-phosphate kinase (EC 2.7.4.16), encoded by BT114_RS03820.
- 5-amino-1-(5-phospho-D-ribosyl)imidazole + H2O + NAD+ => 4-Amino-2-methyl-5-phosphomethylpyrimidine + 2 Formate + 3 H+ + NADH in the cytoplasm. 4-amino-2-methyl-5-phosphomethylpyrimidine synthetase, no gene assigned.
- Glycine + O2 => Hydrogen peroxide + Iminoglycine in the cytoplasm. Glycine oxidase (EC 1.4.3.19), encoded by BT114_RS13910.
- Glycine + H2O + O2 => glyoxylate + Hydrogen peroxide + Ammonium in the cytoplasm. Glycine oxidase (EC 1.4.3.19, 1.4.3.3), encoded by BT114_RS13910.
- ATP + L-cysteine + 1-deoxy-D-xylulose 5-phosphate + L-tyrosine => 4-Hydroxy-benzyl alcohol + 4-Methyl-5-(2-phosphoethyl)-thiazole + L-alanine + AMP + CO2 + H2O + H+ + Diphosphate in the cytoplasm. thiazole phosphate synthesis, encoded by BT114_RS07275 and unknown gene and BT114_RS07270 and BT114_RS03320 and BT114_RS12185 and unknown gene.

Genes: BT114_RS13890, BT114_RS13910, BT114_RS06880, BT114_RS07275, BT114_RS07270, BT114_RS03320, BT114_RS12185, BT114_RS03820, BT114_RS06885